One subsystem of Gut microbiome atlas model msp_0433, a genome-scale metabolic model of unclassified Lachnospiraceae (metagenomic species pangenome msp_0433): 8 reactions.
The model file names no subsystems; reactions are grouped by the subsystem or pathway that their identifiers have in BiGG, VMH, KEGG or MetaCyc, so a group may be only a fragment of its pathway.

reaction | equation | compartment | EC | gene rule | PMID
3-Deoxy-D-manno-octulosonate-8-phosphate 8-phosphohydrolase | H2O + 3-Deoxy-D-manno-octulosonate8-phosphate -> Phosphate + H+ + KDO | cytosol | 3.1.3.45 | - | -
UDP-2,3-bis(3-hydroxytetradecanoyl)glucosamine diphosphatase | H2O + UDP-2,3-bis(3-hydroxytetradecanoyl)glucosamine -> UMP + Lipid X | cytosol | 3.6.1.- | - | -
sedoheptulose 7-phosphate isomerase | Sedoheptulose7-phosphate <-> D-Glycero-D-manno-heptose7-phosphate | cytosol | 5.-.-.- | - | -
D-glycero-D-manno-heptose 7-phosphate kinase | ATP + D-Glycero-D-manno-heptose7-phosphate -> ADP + D-Glycero-D-manno-heptose1-7-bisphosphate | cytosol | 2.7.-.-, 2.7.1.- | - | -
D-glycero-D-manno-heptose 1,7-bisphosphate phosphatase | H2O + D-Glycero-D-manno-heptose1-7-bisphosphate -> Phosphate + H+ + D-Glycero-D-manno-heptose1-phosphate | cytosol | 3.1.-.- | - | -
D-glycero-D-manno-hepose 1-phosphate adenyltransferase | ATP + D-Glycero-D-manno-heptose1-phosphate <-> PPi + ADP-D-glycero-D-manno-heptose | cytosol | 2.7.-.-, 2.7.7.- | - | -
ADP-D-glycero-D-manno-heptose 6-epimerase | ADP-D-glycero-D-manno-heptose <-> ADP-L-glycero-D-manno-heptose | cytosol | 5.1.3.20 | - | -
Endotoxin Synthesis (lauroyl transferase) | kdo2-lipid iva + Dodecanoyl-ACP -> Lauroyl-KDO2-lipid IV(A) + ACP | cytosol | 2.3.1.- | - | -

Subsystem: Lipopolysaccharide biosynthesis